# Linoleic acid metabolism - Glycine soja (wild soybean)
KEGG pathway gsj00591
Organism: Glycine soja (wild soybean) (Eukaryotes > Plants > Eudicots > Pea family)
Derived from the reference map by orthology, which does not show that the pathway is active here.
Class: Metabolism > Lipid metabolism

Reactions:
- Phosphatidylcholine => Linoleate. Phosphatidylcholine + H2O <=> 1-Acyl-sn-glycero-3-phosphocholine + Linoleate (R07064, EC 3.1.1.4). Catalysed by secretory phospholipase A2: 114407210, 114418915, 114421115; TAG lipase / steryl ester hydrolase / phospholipase A2 / LPA acyltransferase: 114370715, 114393319, 114399626, 114406663.
- Linoleate => (9Z,11E)-(13S)-13-Hydroperoxyoctadeca-9,11-dienoic acid. Linoleate + Oxygen <=> (9Z,11E)-(13S)-13-Hydroperoxyoctadeca-9,11-dienoic acid (R03626, EC 1.13.11.12). Catalysed by lipoxygenase: 114374695, 114376307, 114377380, 114378588, 114381981, 114382458, 114389070, 114390359, 114399006, 114402548, 114402775, 114403571, 114406378, 114407870, 114418183, 114419545, 114421604.
- Linoleate => 9(S)-HPODE. Linoleate + Oxygen <=> 9(S)-HPODE (R07057, EC 1.13.11.58). Catalysed by linoleate 9S-lipoxygenase: 114370204, 114372569, 114375008, 114375009, 114376278, 114376458, 114386328, 114388361, 114388668, 114403306, 114407603, 114417913, 114418141, 114418142, 114419180, 114422277, 114422278, 114422279, 114422280, 114423939.
